One subsystem of EMBL GEMs Pedobacter cryoconitis PAMC 27485, a genome-scale metabolic model of Pedobacter cryoconitis PAMC 27485: 4 reactions and 3 genes.
The model file names no subsystems; reactions are grouped by the subsystem or pathway that their identifiers have in BiGG, VMH, KEGG or MetaCyc, so a group may be only a fragment of its pathway.

reaction | equation | compartment | EC | gene rule | PMID
Dihydrodipicolinate reductase (NADH) reversible | 2,3-Dihydrodipicolinate + H+ + NADH <=> NAD+ + 2,3,4,5-Tetrahydrodipicolinate | cytosol | 1.3.1.26 | WP_068406281.1 | -
L-2,3,4,5-tetrahydrodipicolinate N2-acetyltransferase | Acetyl-CoA + H2O + 2,3,4,5-Tetrahydrodipicolinate => CoA + N-Acetyl-L-2-amino-6-oxopimelate | cytosol | 2.3.1.89 | WP_068395315.1 | -
E N-acetyl-L,L-diaminopimelate aminotransferase | L-Glutamate + N-Acetyl-L-2-amino-6-oxopimelate <=> 2-Oxoglutarate + N6-Acetyl-LL-2,6-diaminoheptanedioate | cytosol | 2.6.1.- | WP_068407261.1 | -
N-acetyl-L,L-diaminopimelate deacetylase | H2O + N6-Acetyl-LL-2,6-diaminoheptanedioate <=> LL-2,6-Diaminoheptanedioate + Acetate | cytosol | 3.5.1.47 | - | -

Genes: WP_068407261.1, WP_068406281.1, WP_068395315.1

Subsystem: Lysine biosynthesis